A KEGG organism pathway
Organism: Tenacibaculum polynesiense (Prokaryotes > Bacteria > Bacteroidota > Tenacibaculum)
Derived from the reference map by orthology, which does not show that the pathway is active here.
Only part of this genome's gene assignments is listed here.

[Genes]
  T19A14A_1628: Long-chain-fatty-acid--CoA ligase [K01897; EC 6.2.1.3]
  gsiA (T19A14A_0058): peptide/nickel transport system ATP-binding protein [K02031]
  secG (T19A14A_3210): preprotein translocase subunit SecG [K03075]
  secY (T19A14A_1075): preprotein translocase subunit SecY [K03076]
  ffh (T19A14A_1831): signal recognition particle subunit SRP54 [K03106; EC 3.6.5.4]
  ftsY (T19A14A_1108): fused signal recognition particle receptor [K03110]
  yidC (T19A14A_2562): YidC/Oxa1 family membrane protein insertase [K03217]
  ribD (T19A14A_1949): diaminohydroxyphosphoribosylaminopyrimidine deaminase / 5-amino-6-(5-phosphoribosylamino)uracil reductase [K11752; EC 3.5.4.26, 1.1.1.193]
  secD-secF (T19A14A_0588): SecD/SecF fusion protein [K12257]
  T19A14A_1387: conserved exported protein of unknown function [K20326]

This pathway is Quorum sensing - Tenacibaculum polynesiense.
KEGG pathway tpoy02024
Class: Cellular Processes > Cellular community - prokaryotes
